Geraniol degradation in Phytophthora infestans (strain T30-4)
Subsystem of Path2Models BMID000000140564, a genome-scale metabolic model of Phytophthora infestans (strain T30-4). It holds 1 reaction and 1 gene.
The model assigns no subsystems; reactions are grouped by the KEGG pathway of their KEGG reaction, so a group may be only a fragment of its pathway. Arrows are two-way because the pipeline did not curate directions.

1. 3-hydroxy-5-methylhex-4-enoyl-CoA:NAD+ oxidoreductase (MNXR17833_i), EC 1.1.1.35
   H(+) + NADH(2-) + 5-methyl-3-oxo-4-hexenoyl-CoA ⇌ 3-hydroxy-5-methylhex-4-enoyl-CoA + NAD(+)  (intracellular)
   Genes: PITG_08061